Organism: Sphaerobacter thermophilus DSM 20745, genome GCF_000024985.1 (Other_Bacteria); 2 of 4 orthologous groups of one pathway present.

- ProC, Pyrroline-5-carboxylate reductase (COG0345; EC 1.5.1.2): STHE_RS16155 (WP_012873666.1, 287 aa)
  (1) L-proline + NAD(+) = (S)-1-pyrroline-5-carboxylate + NADH + 2 H(+). (2) L-proline + NADP(+) = (S)-1-pyrroline-5-carboxylate + NADPH + 2 H(+)
- OCDMu, Ornithine cyclodeaminase (COG2423; EC 4.3.1.12): STHE_RS06205 (WP_012871718.1, 328 aa)
  L-ornithine = L-proline + NH4(+)
Not found in this genome: ProB (COG0263), ProA (COG0014)

Pathway or system: Proline biosynthesis.
